Organism: Glycine soja
Source: PlantRegMap
Method: promoter scan with the factor's binding motif, no further support

Genes with the motif in their promoter (450):
glysoja_000111, glysoja_000267, glysoja_000428, glysoja_000541, glysoja_000694, glysoja_000746, glysoja_000969, glysoja_001118, glysoja_001238, glysoja_001239, glysoja_001336, glysoja_001453, glysoja_001479, glysoja_001565, glysoja_001637, glysoja_001642, glysoja_001672, glysoja_001761, glysoja_001882, glysoja_001925, glysoja_001967, glysoja_002243, glysoja_002385, glysoja_002429, glysoja_002479,
glysoja_002513, glysoja_003360, glysoja_003785, glysoja_003812, glysoja_003958, glysoja_003981, glysoja_004080, glysoja_004120, glysoja_004294, glysoja_004408, glysoja_004514, glysoja_004735, glysoja_004816, glysoja_004897, glysoja_004922, glysoja_004927, glysoja_004956, glysoja_005240, glysoja_005768, glysoja_005989, glysoja_006045, glysoja_006090, glysoja_006167, glysoja_006318, glysoja_006352,
glysoja_006381, glysoja_006399, glysoja_006691, glysoja_006859, glysoja_006919, glysoja_006978, glysoja_006984, glysoja_007130, glysoja_007146, glysoja_007194, glysoja_007212, glysoja_007387, glysoja_007399, glysoja_007405, glysoja_007424, glysoja_007531, glysoja_007700, glysoja_007842, glysoja_008020, glysoja_008025, glysoja_008026, glysoja_008053, glysoja_008208, glysoja_008299, glysoja_008558,
glysoja_008671, glysoja_008776, glysoja_008781, glysoja_009065, glysoja_009071, glysoja_009281, glysoja_009367, glysoja_009653, glysoja_009801, glysoja_009879, glysoja_010025, glysoja_010047, glysoja_010393, glysoja_010535, glysoja_010698, glysoja_010953, glysoja_011197, glysoja_011487, glysoja_011565, glysoja_011678, glysoja_011690, glysoja_011708, glysoja_012094, glysoja_012111, glysoja_012223,
glysoja_012397, glysoja_012398, glysoja_013020, glysoja_013159, glysoja_013215, glysoja_013219, glysoja_013220, glysoja_013465, glysoja_013485, glysoja_013491, glysoja_013534, glysoja_013752, glysoja_013927, glysoja_014068, glysoja_014337, glysoja_014367, glysoja_014409, glysoja_014555, glysoja_014575, glysoja_014632, glysoja_014667, glysoja_014827, glysoja_014946, glysoja_015203, glysoja_015270,
glysoja_015318, glysoja_015319, glysoja_015492, glysoja_015585, glysoja_015703, glysoja_015745, glysoja_015787, glysoja_015912, glysoja_016052, glysoja_016161, glysoja_016357, glysoja_016365, glysoja_016452, glysoja_016463, glysoja_016579, glysoja_016654, glysoja_016936, glysoja_016958, glysoja_017050, glysoja_017072, glysoja_017149, glysoja_017285, glysoja_017488, glysoja_017536, glysoja_017551,
glysoja_017588, glysoja_017826, glysoja_017875, glysoja_018660, glysoja_018673, glysoja_018707, glysoja_018982, glysoja_019041, glysoja_019227, glysoja_019623, glysoja_019676, glysoja_019933, glysoja_020001, glysoja_020247, glysoja_020291, glysoja_020430, glysoja_020433, glysoja_020621, glysoja_020857, glysoja_020903, glysoja_021296, glysoja_021729, glysoja_022031, glysoja_022039, glysoja_022379,
glysoja_022439, glysoja_022509, glysoja_022562, glysoja_022679, glysoja_022916, glysoja_023059, glysoja_023074, glysoja_023079, glysoja_023259, glysoja_023454, glysoja_023458, glysoja_023509, glysoja_023773, glysoja_023918, glysoja_024016, glysoja_024148, glysoja_024174, glysoja_024238, glysoja_024260, glysoja_024315, glysoja_024596, glysoja_024747, glysoja_024750, glysoja_025084, glysoja_025155,
glysoja_025212, glysoja_025292, glysoja_025441, glysoja_025480, glysoja_025518, glysoja_025663, glysoja_025678, glysoja_025702, glysoja_025751, glysoja_025891, glysoja_025956, glysoja_025967, glysoja_025968, glysoja_026290, glysoja_026338, glysoja_026347, glysoja_026382, glysoja_026609, glysoja_026613, glysoja_026632, glysoja_026662, glysoja_026677, glysoja_026861, glysoja_027185, glysoja_027252,
glysoja_027352, glysoja_027661, glysoja_027710, glysoja_028043, glysoja_028270, glysoja_028313, glysoja_028418, glysoja_028497, glysoja_028510, glysoja_028706, glysoja_028707, glysoja_028780, glysoja_028783, glysoja_028836, glysoja_028940, glysoja_029009, glysoja_029061, glysoja_029068, glysoja_029125, glysoja_029252, glysoja_029439, glysoja_029514, glysoja_029680, glysoja_029714, glysoja_029754,
glysoja_029848, glysoja_029851, glysoja_029870, glysoja_029874, glysoja_030361, glysoja_030493, glysoja_030560, glysoja_030578, glysoja_030894, glysoja_030909, glysoja_030961, glysoja_030981, glysoja_030987, glysoja_031155, glysoja_031247, glysoja_031260, glysoja_031293, glysoja_031304, glysoja_031311, glysoja_031344, glysoja_031404, glysoja_031607, glysoja_031925, glysoja_032072, glysoja_032121,
glysoja_032303, glysoja_032430, glysoja_032451, glysoja_032557, glysoja_032594, glysoja_032650, glysoja_032724, glysoja_032781, glysoja_032797, glysoja_032824, glysoja_032832, glysoja_032986, glysoja_032990, glysoja_033100, glysoja_033330, glysoja_033337, glysoja_033572, glysoja_033593, glysoja_033655, glysoja_033973, glysoja_034048, glysoja_034069, glysoja_034086, glysoja_034130, glysoja_034189,
glysoja_034259, glysoja_034325, glysoja_034364, glysoja_034491, glysoja_034511, glysoja_034517, glysoja_034552, glysoja_034574, glysoja_034723, glysoja_034755, glysoja_034887, glysoja_035096, glysoja_035131, glysoja_035217, glysoja_035477, glysoja_035653, glysoja_035696, glysoja_035914, glysoja_035959, glysoja_036045, glysoja_036056, glysoja_036123, glysoja_036131, glysoja_036233, glysoja_036587,
glysoja_036750, glysoja_036880, glysoja_037269, glysoja_037386, glysoja_037570, glysoja_037571, glysoja_037648, glysoja_037742, glysoja_037833, glysoja_037916, glysoja_038018, glysoja_038047, glysoja_038415, glysoja_038505, glysoja_038595, glysoja_038609, glysoja_038640, glysoja_038767, glysoja_038897, glysoja_038919, glysoja_038938, glysoja_038969, glysoja_039026, glysoja_039287, glysoja_039493,
glysoja_039729, glysoja_039763, glysoja_039785, glysoja_039800, glysoja_040243, glysoja_040314, glysoja_040333, glysoja_040336, glysoja_040342, glysoja_040465, glysoja_040479, glysoja_040504, glysoja_040518, glysoja_040590, glysoja_040647, glysoja_040678, glysoja_040733, glysoja_040821, glysoja_040824, glysoja_040825, glysoja_040869, glysoja_041129, glysoja_041234, glysoja_041274, glysoja_041543,
glysoja_041700, glysoja_041776, glysoja_041782, glysoja_041792, glysoja_041977, glysoja_042101, glysoja_042290, glysoja_042312, glysoja_042313, glysoja_042380, glysoja_042473, glysoja_042720, glysoja_042984, glysoja_043246, glysoja_043299, glysoja_043383, glysoja_043409, glysoja_043439, glysoja_043461, glysoja_043486, glysoja_043682, glysoja_043717, glysoja_043881, glysoja_043936, glysoja_044016,
glysoja_044023, glysoja_044025, glysoja_044222, glysoja_044457, glysoja_044578, glysoja_044708, glysoja_044831, glysoja_044894, glysoja_044895, glysoja_045038, glysoja_045224, glysoja_045253, glysoja_045257, glysoja_045367, glysoja_045422, glysoja_045611, glysoja_045711, glysoja_046040, glysoja_046050, glysoja_046139, glysoja_046360, glysoja_046414, glysoja_046478, glysoja_046528, glysoja_046608,
glysoja_046646, glysoja_047272, glysoja_047312, glysoja_047529, glysoja_047773, glysoja_047974, glysoja_048069, glysoja_048132, glysoja_048301, glysoja_048684, glysoja_048758, glysoja_048901, glysoja_049157, glysoja_049178, glysoja_049303, glysoja_049339, glysoja_049381, glysoja_049495, glysoja_049543, glysoja_049707, glysoja_049716, glysoja_049922, glysoja_050047, glysoja_050272, glysoja_050297

Regulon: glysoja_019314 targets
